# Pentose and glucuronate interconversions - Microbacterium testaceum
KEGG pathway mts00040
Organism: Microbacterium testaceum (Prokaryotes > Bacteria > Actinomycetota > Microbacterium)
The steps and any description are KEGG's general ones. This genome's genes are matched to them by orthology.
Class: Metabolism > Carbohydrate metabolism

## Reactions
* UDP-glucose <=> UDP-glucuronate. UDP-glucose + H2O + 2 NAD+ <=> UDP-glucuronate + 2 NADH + 2 H+ (R00286, EC 1.1.1.22). Catalysed by UDPglucose 6-dehydrogenase: MTES_0845.
* D-Xylulose <=> D-Xylulose 5-phosphate. ATP + D-Xylulose <=> ADP + D-Xylulose 5-phosphate (R01639, EC 2.7.1.17). Catalysed by xylulokinase: MTES_1128, xylB (MTES_2208).
* D-Glucose 1-phosphate => UDP-glucose. UTP + D-Glucose 1-phosphate <=> Diphosphate + UDP-glucose (R00289, EC 2.7.7.9). Catalysed by UTP--glucose-1-phosphate uridylyltransferase: galU (MTES_2805).
* D-Fructuronate <=> D-Mannonate. D-Mannonate + NAD+ <=> D-Fructuronate + NADH + H+ (R02454, EC 1.1.1.57). Catalysed by fructuronate reductase: MTES_1192.
* D-Mannonate <=> 2-Dehydro-3-deoxy-D-gluconate. D-Mannonate <=> 2-Dehydro-3-deoxy-D-gluconate + H2O (R05606, EC 4.2.1.8). Catalysed by mannonate dehydratase: MTES_1041, MTES_1189.
* L-Xylulose <=> L-Xylulose 1-phosphate. ATP + L-Xylulose <=> ADP + L-Xylulose 1-phosphate (R01902, EC 2.7.1.5). Catalysed by rhamnulokinase: MTES_2001.
* L-Xylulose <=> L-Lyxose (R01906, EC 5.3.1.-). Catalysed by L-rhamnose isomerase / sugar isomerase: MTES_1999.
* D-Xylose <=> D-Xylulose (R01432, EC 5.3.1.5). Catalysed by xylose isomerase: xylA (MTES_2207).
* Xylitol => D-Xylose. Xylitol + Oxygen <=> D-Xylose + Hydrogen peroxide (R07152, EC 1.1.3.41). Catalysed by alditol oxidase: MTES_2201.
* 5-Dehydro-4-deoxy-D-glucuronate <=> (4S)-4,6-Dihydroxy-2,5-dioxohexanoate (R04383, EC 5.3.1.17). Catalysed by 4-deoxy-L-threo-5-hexosulose-uronate ketol-isomerase: MTES_2097.
* 2-Dehydro-3-deoxy-D-gluconate <=> (4S)-4,6-Dihydroxy-2,5-dioxohexanoate. 2-Dehydro-3-deoxy-D-gluconate + NAD+ <=> (4S)-4,6-Dihydroxy-2,5-dioxohexanoate + NADH + H+ (R01542, EC 1.1.1.127). Catalysed by 2-dehydro-3-deoxy-D-gluconate 5-dehydrogenase: MTES_2096, MTES_2567.
* D-Ribulose 5-phosphate <=> D-Xylulose 5-phosphate (R01529, EC 5.1.3.1). Catalysed by ribulose-phosphate 3-epimerase: MTES_3548.
* D-Ribulose 1-phosphate <=> Glycerone phosphate + Glycolaldehyde (R12696, EC 4.1.2.17). Catalysed by L-fuculose-phosphate aldolase: MTES_1165.
* L-Arabinose <=> L-Ribulose (R01761, EC 5.3.1.4). Catalysed by L-arabinose isomerase: araA (MTES_2217).
* L-Ribulose 5-phosphate <=> D-Xylulose 5-phosphate (R05850, EC 5.1.3.4). Catalysed by L-ribulose-5-phosphate 4-epimerase: MTES_2215.
